EMBL GEMs Bacillus bogoriensis ATCC BAA 922: Glycolysis / Gluconeogenesis
Organism: Bacillus bogoriensis ATCC BAA 922
22 reactions and 32 genes.
The model file names no subsystems; reactions are grouped by the subsystem or pathway that their identifiers have in BiGG, VMH, KEGG or MetaCyc, so a group may be only a fragment of its pathway.

reaction | equation | compartment | EC | gene rule | PMID
ALCD2y: Alcohol dehydrogenase (ethanol, NADP) | Ethanol + NADP+ <-> Acetaldehyde + H+ + NADPH | cytosol | 1.1.1.1, 1.1.1.184, 1.1.1.2 | WP_026673877.1 | -
ENO: Enolase | D-Glycerate 2-phosphate <-> H2O + Phosphoenolpyruvate | cytosol | 4.2.1.11 | WP_026672293.1 | -
PYK: Pyruvate kinase | ADP + H+ + Phosphoenolpyruvate -> ATP + Pyruvate | cytosol | 2.7.1.40 | WP_026671599.1 | -
LDH_L: L-lactate dehydrogenase | L-Lactate + NAD+ <-> H+ + NADH + Pyruvate | cytosol | 1.1.1.27 | WP_026674712.1 | -
PDH: Pyruvate dehydrogenase | CoA + NAD+ + Pyruvate -> Acetyl-CoA + CO2 + NADH | cytosol | 2.3.1.12 | (WP_026673949.1 and WP_026674450.1 and WP_026674451.1) or (WP_026674449.1 and WP_026674450.1 and WP_026674451.1 and WP_084309324.1) | -
POR_syn: Pyruvate-ferredoxin oxidoreductase | CoA + Pyruvate + 2 Oxidized ferredoxin -> Acetyl-CoA + CO2 + H+ + 2 Reduced ferredoxin | cytosol | 1.2.7.1, 1.2.7.11 | - | -
GCCc: Glycine-cleavage complex | NAD+ + Dihydrolipolprotein -> H+ + NADH + Lipoylprotein | cytosol | 1.8.1.4 | WP_026673949.1 | -
PGM: Phosphoglycerate mutase | D-Glycerate 2-phosphate <-> 3-Phospho-D-glycerate | cytosol | 5.4.2.12 | WP_026671871.1 or WP_026672917.1 or WP_026673208.1 or WP_026673449.1 or WP_026674790.1 | -
FBA: Fructose-bisphosphate aldolase | D-Fructose 1,6-bisphosphate <-> Dihydroxyacetone phosphate + Glyceraldehyde 3-phosphate | cytosol | 4.1.2.13 | WP_026672775.1 | -
TPI: Triose-phosphate isomerase | Dihydroxyacetone phosphate <-> Glyceraldehyde 3-phosphate | cytosol | 5.3.1.1 | WP_026672295.1 | -
GAPD: Glyceraldehyde-3-phosphate dehydrogenase | Glyceraldehyde 3-phosphate + NAD+ + Phosphate <-> 3-Phospho-D-glyceroyl phosphate + H+ + NADH | cytosol | 1.2.1.59 | WP_026672297.1 | -
GAPDi_nadp: Glyceraldehyde-3-phosphate dehydrogenase (NAD(P)+) (phosphorylating) | 3-Phospho-D-glyceroyl phosphate + H+ + NADPH -> Glyceraldehyde 3-phosphate + NADP+ + Phosphate | cytosol | 1.2.1.59 | WP_026671584.1 | -
FBP: Fructose-bisphosphatase | D-Fructose 1,6-bisphosphate + H2O -> D-Fructose 6-phosphate + Phosphate | cytosol | 3.1.3.11 | WP_026672778.1 | -
PFK: Phosphofructokinase | ATP + D-Fructose 6-phosphate -> ADP + D-Fructose 1,6-bisphosphate + H+ | cytosol | 2.7.1.11 | WP_026671600.1 | -
PGI: Glucose-6-phosphate isomerase | D-Glucose 6-phosphate <-> D-Fructose 6-phosphate | cytosol | 5.3.1.9 | WP_026671801.1 | -
G6PP: Glucose-6-phosphate phosphatase | D-Glucose 6-phosphate + H2O -> D-Glucose + Phosphate | cytosol | 3.1.3.9 | WP_026674781.1 or WP_084309260.1 | -
HEX1: Hexokinase (D-glucose:ATP) | ATP + D-Glucose -> ADP + D-Glucose 6-phosphate + H+ | cytosol | 2.7.1.2 | WP_026671729.1 or WP_026672602.1 or WP_026674720.1 | -
GLBRAN2: 1,4-alpha-glucan branching enzyme (glycogen -> bglycogen) | Glycogen -> Branching glycogen | cytosol | 2.4.1.18 | WP_035179571.1 | -
GLDBRAN2: Glycogen debranching enzyme (bglycogen -> glycogen) | Branching glycogen -> Glycogen | cytosol | 2.4.1.18 | - | -
GLCP: Glycogen phosphorylase | Glycogen + Phosphate -> D-Glucose 1-phosphate | cytosol | - | WP_026675064.1 or WP_035179571.1 | -
GLGC: Glucose-1-phosphate adenylyltransferase | ATP + D-Glucose 1-phosphate + H+ -> ADPglucose + Diphosphate | cytosol | 2.7.7.27 | WP_026675061.1 or WP_026675062.1 | -
GLCS1: Glycogen synthase (ADPGlc) | ADPglucose -> ADP + Glycogen + H+ | cytosol | 2.4.1.21 | WP_026675063.1 or WP_035178327.1 | -

Genes: WP_026673877.1, WP_026672293.1, WP_026672775.1, WP_026672778.1, WP_026674781.1, WP_084309260.1, WP_026672297.1, WP_026671584.1, WP_026673949.1, WP_035179571.1, WP_026675064.1, WP_026675063.1, WP_035178327.1, WP_026675061.1, WP_026675062.1, WP_026671729.1, WP_026672602.1, WP_026674720.1, WP_026674712.1, WP_026674450.1, WP_026674451.1, WP_026674449.1, WP_084309324.1, WP_026671600.1, WP_026671801.1, WP_026671871.1, WP_026672917.1, WP_026673208.1, WP_026673449.1, WP_026674790.1, WP_026671599.1, WP_026672295.1